Il6ra
Organism: Mus musculus (translated from human by orthology)
Identifier: P22272
Protein name: Interleukin-6 receptor subunit alpha

Regulation collected from pathway and interaction resources:
Il6 (Interleukin-6) acts on Il6ra [EMBRACE, Ramilowski2015; PMID 12829785, 14557255, 3136546]
Cntf (Ciliary neurotrophic factor) acts on Il6ra [EMBRACE, Ramilowski2015; PMID 1281789]